L-lysine biosynthesis via AAA pathway in Ceratocystis fimbriata CBS 114723

Class: Amino-acid biosynthesis. Proteins placed by automatic annotation (unreviewed entries).

Sub-pathway: L-alpha-aminoadipate from 2-oxoglutarate
Step 1 of 5: homocitrate synthase (EC 2.3.3.14). Genes: lys1 (CFIMG_002981RA, A0A2C5X9C4)
  acetyl-CoA + 2-oxoglutarate + H2O = (2R)-homocitrate + CoA + H(+) [RHEA:12929]
Step 3 of 5: homoaconitate hydratase (EC 4.2.1.36). Genes: lys-4 (CFIMG_004883RA, A0A2C5X2K0)
  (2R,3S)-homoisocitrate = cis-homoaconitate + H2O [RHEA:15485]

Sub-pathway: L-lysine from L-alpha-aminoadipate (fungal route)
Step 1 of 3: L-2-aminoadipate reductase (EC 1.2.1.95); L-aminoadipate-semialdehyde dehydrogenase (EC 1.2.1.31). Genes: lys2 (CFIMG_004056RAa, A0A2C5WWY8)
  (S)-2-amino-6-oxohexanoate + AMP + diphosphate + NADP(+) = L-2-aminoadipate + NADPH + ATP + H(+) [RHEA:46936]
  (S)-2-amino-6-oxohexanoate + NADP(+) + H2O = L-2-aminoadipate + NADPH + 2 H(+) [RHEA:12304]
  (S)-2-amino-6-oxohexanoate + NAD(+) + H2O = L-2-aminoadipate + NADH + 2 H(+) [RHEA:12308]
Step 3 of 3: saccharopine dehydrogenase (NAD(+), L-lysine-forming) (EC 1.5.1.7). Genes: CFIMG_000249RA (A0A2C5X962)
  L-saccharopine + NAD(+) + H2O = L-lysine + 2-oxoglutarate + NADH + H(+) [RHEA:12440]
